A KEGG organism pathway
Organism: Ottowia sp. oral taxon 894 (Prokaryotes > Bacteria > Betaproteobacteria > Ottowia)
Derived from the reference map by orthology, which does not show that the pathway is active here.

Reaction sequence 1:
1) L-Glutamate => N-Acetyl-L-glutamate. Acetyl-CoA + L-Glutamate <=> CoA + N-Acetyl-L-glutamate (R00259, EC 2.3.1.1). Catalysed by glutamate N-acetyltransferase / amino-acid N-acetyltransferase: argJ (ADJ79_06105); amino-acid N-acetyltransferase: ADJ79_03210.
2) N-Acetyl-L-glutamate => N-Acetyl-L-glutamate 5-phosphate. ATP + N-Acetyl-L-glutamate <=> ADP + N-Acetyl-L-glutamate 5-phosphate (R02649, EC 2.7.2.8). Catalysed by acetylglutamate kinase: ADJ79_05790.
3) N-Acetyl-L-glutamate 5-phosphate => N-Acetyl-L-glutamate 5-semialdehyde. N-Acetyl-L-glutamate 5-semialdehyde + Orthophosphate + NADP+ <=> N-Acetyl-L-glutamate 5-phosphate + NADPH + H+ (R03443, EC 1.2.1.38). Catalysed by N-acetyl-gamma-glutamyl-phosphate reductase: ADJ79_06540.
4) N-Acetyl-L-glutamate 5-semialdehyde => N-Acetylornithine. N-Acetylornithine + 2-Oxoglutarate <=> N-Acetyl-L-glutamate 5-semialdehyde + L-Glutamate (R02283, EC 2.6.1.11). Catalysed by acetylornithine/N-succinyldiaminopimelate aminotransferase: ADJ79_02565.
5) N-Acetylornithine => L-Ornithine. N-Acetylornithine + H2O <=> Acetate + L-Ornithine (R00669, EC 3.5.1.16). Catalysed by acetylornithine deacetylase: ADJ79_04605. Alternatively: N-Acetylornithine + L-Glutamate <=> L-Ornithine + N-Acetyl-L-glutamate (R02282, EC 2.3.1.35). Catalysed by glutamate N-acetyltransferase / amino-acid N-acetyltransferase: argJ.

Reaction sequence 2:
1) Carbamoyl phosphate + L-Ornithine => L-Citrulline. Carbamoyl phosphate + L-Ornithine <=> Orthophosphate + L-Citrulline (R01398, EC 2.1.3.3). Catalysed by ornithine carbamoyltransferase: ADJ79_02570.
2) L-Citrulline + L-Aspartate => N-(L-Arginino)succinate. ATP + L-Citrulline + L-Aspartate <=> AMP + Diphosphate + N-(L-Arginino)succinate (R01954, EC 6.3.4.5). Catalysed by argininosuccinate synthase: ADJ79_04420.
3) N-(L-Arginino)succinate => L-Arginine + Fumarate. N-(L-Arginino)succinate <=> Fumarate + L-Arginine (R01086, EC 4.3.2.1). Catalysed by argininosuccinate lyase: ADJ79_02060.

Reaction sequence 3 (genes listed for only part of it):
1) Ammonia => L-Glutamine. ATP + L-Glutamate + Ammonia <=> ADP + Orthophosphate + L-Glutamine (R00253, EC 6.3.1.2). Catalysed by glutamine synthetase: glnA (ADJ79_00395).
2) L-Glutamine => Carbamoyl phosphate. 2 ATP + L-Glutamine + HCO3- + H2O <=> 2 ADP + Orthophosphate + L-Glutamate + Carbamoyl phosphate (R00575, EC 6.3.5.5). Catalysed by carbamoyl-phosphate synthase large subunit: carB (ADJ79_02420); carbamoyl-phosphate synthase small subunit: ADJ79_02430.
3) Carbamoyl phosphate => L-Citrulline. Reaction R01398 (ADJ79_02570), as in step 1 of reaction sequence 2.
4) L-Citrulline => N-(L-Arginino)succinate. Reaction R01954 (ADJ79_04420), as in step 2 of reaction sequence 2.
5) N-(L-Arginino)succinate => L-Arginine. Reaction R01086 (ADJ79_02060), as in step 3 of reaction sequence 2.
6) L-Arginine => CO2 + Ammonia. Reaction R13308. No gene is listed for this step.

Further reactions:
N-Acetyl-L-citrulline => L-Citrulline. N-Acetyl-L-citrulline + H2O <=> Acetate + L-Citrulline (R09107, EC 3.5.1.16). Catalysed by acetylornithine deacetylase: ADJ79_04605.
L-Glutamate <=> Ammonia. L-Glutamate + NAD+ + H2O <=> 2-Oxoglutarate + Ammonia + NADH + H+ (R00243, EC 1.4.1.3). Catalysed by glutamate dehydrogenase (NAD(P)+): ADJ79_05445.
L-Glutamate <=> Ammonia. L-Glutamate + NADP+ + H2O <=> 2-Oxoglutarate + Ammonia + NADPH + H+ (R00248, EC 1.4.1.3, 1.4.1.4). Catalysed by glutamate dehydrogenase (NAD(P)+): ADJ79_05445; glutamate dehydrogenase (NADP+): ADJ79_05960.
L-Glutamine => Ammonia. L-Glutamine + H2O <=> L-Glutamate + Ammonia (R00256, EC 3.5.1.38, 6.3.5.5). Catalysed by carbamoyl-phosphate synthase large subunit: carB; carbamoyl-phosphate synthase small subunit: ADJ79_02430; glutamin-(asparagin-)ase: ADJ79_11650.
2-Oxoglutarate => L-Glutamate. L-Alanine + 2-Oxoglutarate <=> Pyruvate + L-Glutamate (R00258, EC 2.6.1.2). Catalysed by alanine-synthesizing transaminase: ADJ79_10365.

This pathway is Arginine biosynthesis - Ottowia sp. oral taxon 894.
KEGG pathway oto00220
Class: Metabolism > Amino acid metabolism

Modules complete in this genome:
Ornithine biosynthesis, glutamate => ornithine (M00028)
Arginine biosynthesis, ornithine => arginine (M00844)
